lncRNA in canonical Wnt signaling and colorectal cancer
Organism: Pan troglodytes. WikiPathways WP4258.
This pathway was inferred from Homo sapiens pathway WP4258.gpml (WP4258_r137066) with a 89.0% conversion rate.
Classified as: Wnt signaling pathway; disease pathway; Wnt signaling, canonical pathway; colorectal cancer pathway; cancer pathway; colorectal cancer

Long non-coding RNAs (lncRNAs) have emerged as significant players in colorectal cancer pathogenesis. This pathway represents a review of long non-coding RNA (LncRNA) involvement in canonical Wnt signaling as it relates to colorectal cancer. 

The pathway is adapted from Shen et al. Phosphorylation sites were added based on information from PhosphoSitePlus (R), www.phosphosite.org.

Steps of the pathway (the order is not curated; it follows the arrows of the diagram):
1. PORCN leads to (WNT3A, WNT7A, WNT11, WNT1, WNT5B, WNT2, WNT2B, WNT6, WNT5A, WNT16, WNT4, WNT3, WNT10B, WNT7B, WNT10A) (dashed line)
2. (WNT3A, WNT7A, WNT11, WNT1, WNT5B, WNT2, WNT2B, WNT6, WNT5A, WNT16, WNT4, WNT3, WNT10B, WNT7B, WNT10A) binds (FZD3, FZD8, LRP5, FZD10, FZD7, SFRP4, FZD1, LRP6, FZD6, FZD5, FZD9, FZD2) (inhibited by SERPINF1, (SFRP1, SFRP2, SFRP4, SFRP5))
3. (FZD3, FZD8, LRP5, FZD10, FZD7, SFRP4, FZD1, LRP6, FZD6, FZD5, FZD9, FZD2) leads to (DVL3, DVL2, DVL1)
4. (DVL3, DVL2, DVL1) inhibits GSK3B
5. WIF1 inhibits (WNT3A, WNT7A, WNT11, WNT1, WNT5B, WNT2, WNT2B, WNT6, WNT5A, WNT16, WNT4, WNT3, WNT10B, WNT7B, WNT10A)
6. NOTUM inhibits (WNT3A, WNT7A, WNT11, WNT1, WNT5B, WNT2, WNT2B, WNT6, WNT5A, WNT16, WNT4, WNT3, WNT10B, WNT7B, WNT10A)
7. (DKK1, DKK2, DKK4) inhibits (FZD3, FZD8, LRP5, FZD10, FZD7, SFRP4, FZD1, LRP6, FZD6, FZD5, FZD9, FZD2)
8. CER1 inhibits (WNT3A, WNT7A, WNT11, WNT1, WNT5B, WNT2, WNT2B, WNT6, WNT5A, WNT16, WNT4, WNT3, WNT10B, WNT7B, WNT10A)
9. SOST inhibits (FZD3, FZD8, LRP5, FZD10, FZD7, SFRP4, FZD1, LRP6, FZD6, FZD5, FZD9, FZD2)
10. KREMEN1 inhibits LRP6
11. (NKD1, NKD2) inhibits (DVL3, DVL2, DVL1)
12. CXXC4 inhibits (DVL3, DVL2, DVL1)
13. SENP2 inhibits (DVL3, DVL2, DVL1)
14. (ptr-mir-16-2 (MIR16-2), ptr-mir-16-1 (MIR16-1)) inhibits CDK6 (inhibited by (HNRNPK (LOC737444), MYU))
15. CDK6 leads to [Cell cycle progression] (dashed line)
16. lnc34A inhibits MIR34A
17. MIR34A inhibits CTNNB1
18. CTNNB1 leads to CTNNB1 {P at Ser33, P at Thr41} (catalysed by GSK3B)
19. CTNNB1 leads to (LEF1 {P at Thr265, P at Ser132, P at Ser200, P at Ser166, P at Thr155}, TCF7L1, TCF7L2 {P at Thr212, P at Thr201}, TCF7, CTNNB1) (inhibited by CTNNBIP1, CHD8, SOX17)
20. CTNNB1 {P at Ser33, P at Thr41} leads to [26S Proteasome Degradation]
21. (LEF1 {P at Thr265, P at Ser132, P at Ser200, P at Ser166, P at Thr155}, TCF7L1, TCF7L2 {P at Thr212, P at Thr201}, TCF7, CTNNB1) -> Wnt target genes (PLAU, CCND1, JUN, CCND3, FOSL1, MYC, CCND2) (transcription/translation)
22. (LEF1 {P at Thr265, P at Ser132, P at Ser200, P at Ser166, P at Thr155}, TCF7L1, TCF7L2 {P at Thr212, P at Thr201}, TCF7, CTNNB1) leads to (TCF3, ASBEL)
23. Wnt target genes (PLAU, CCND1, JUN, CCND3, FOSL1, MYC, CCND2) leads to Proliferation Migration, invasion Stem cell maintenance
24. (TCF3, ASBEL) inhibits ATF3
25. [MAPK Signaling] leads to MAP3K7 (dashed line)
26. MAP3K7 inhibits NLK
27. NLK inhibits (LEF1 {P at Thr265, P at Ser132, P at Ser200, P at Ser166, P at Thr155}, TCF7L1, TCF7L2 {P at Thr212, P at Thr201}, TCF7, CTNNB1)
28. (MACROH2A2, H19) leads to CDK8
29. CDK8 leads to CTNNB1
30. (HNRNPU, H19) inhibits Wnt target genes (PLAU, CCND1, JUN, CCND3, FOSL1, MYC, CCND2)
31. MYC is converted to MYU
32. MYC is converted to H19
33. MYC leads to H19
34. H19 inhibits NKD1
35. NKD1 is converted to NKD1
36. RBM5-AS1 leads to CTNNB1
37. (CTBP1, CTBP2) inhibits (LEF1 {P at Thr265, P at Ser132, P at Ser200, P at Ser166, P at Thr155}, TCF7L1, TCF7L2 {P at Thr212, P at Thr201}, TCF7, CTNNB1)
38. CCAL inhibits TFAP2A
39. TFAP2A inhibits (LEF1 {P at Thr265, P at Ser132, P at Ser200, P at Ser166, P at Thr155}, TCF7L1, TCF7L2 {P at Thr212, P at Thr201}, TCF7, CTNNB1)

Also drawn, without a connecting line: (ROR1, RYK, ROR2); (CSNK2B, CSNK2A1, CSNK2A3 (CSNK2A1), CSNK2A2); (FRAT1, FRAT2); (CSNK1A1, CSNK1A1L); CSNK1E; AXIN2; APC2; RUVBL1

Gene products (96): APC2, DVL3, PLAU, RUVBL1, FRAT1, GSK3B, CSNK2B, APC, WNT3A, FZD3, LEF1, LOC737444, CSNK1E, CCND1, FZD8, TCF7L1, WNT7A, CDK6, TCF7L2, WNT11, WNT1, JUN, LRP5, FZD10, FZD7, MIR34A, WNT5B, CTNNB1, WNT2, TCF3, CSNK1A1, WNT2B, SFRP4, DVL2, WNT6, CCND3, EZH2, WNT5A, ROR1, FZD1, LRP6, KREMEN1, WNT16, FZD6, RYK, WNT4, WNT3, CSNK2A1, AXIN1, WNT10B, MAP3K7, FZD5, WNT7B, DVL1, CHD8, WNT10A, CDK8, CSNK1A1L, FOSL1, MACROH2A2, MYC, CSNK2A2, CCND2, TFAP2A, FZD9, ATF3, TCF7, FZD2, ROR2, DKK1, DKK2, DKK4, SOST, SERPINF1, FRAT2, SFRP1, SFRP2, SFRP5, NOTUM, CER1, WIF1, PORCN, NKD1, NKD2, CXXC4, SENP2, NLK, CTNNBIP1, SOX17, CTBP1, CTBP2, MIR16-2, MIR16-1, H19, HNRNPU, AXIN2

Linked pathways: MAPK Signaling; Cell cycle progression; 26S Proteasome Degradation
Diagram labels: Activating mutation; Inactivating mutation; Legend; lncRNA; miRNA; Cytoplasm; Scaffold; Nucleus; Transcriptional Activation
Notes on components:
- GSK3B: MOUSE:KG38 MOUSE
References:
- Hornbeck PV et al. (2015) PhosphoSitePlus, 2014: mutations, PTMs and recalibrations. Nucleic Acids Res. PMID 25514926
- Shen P et al. (2017) To Wnt or Lose: The Missing Non-Coding Linc in Colorectal Cancer. Int J Mol Sci. PMID 28930145